Organism: Triticum dicoccoides
Source: MapMan bin assignment (PLAZA 5.0)

Genes assigned to this bin (4):
LOC119294077, LOC119332673, LOC119335559, TRIDC5AG070890

MapMan bin: Nutrient uptake > metal homeostasis > iron > long-distance iron transport > ferric cation chelator protein (FPN)
Identifier: 25.4.2.5.2
Parent bin: Nutrient uptake > metal homeostasis > iron > long-distance iron transport
